7-cyano-7-deazaguanine biosynthesis in Ruminiclostridium hungatei

Class: Purine metabolism. Proteins placed by automatic annotation (unreviewed entries).

Member: 6-carboxytetrahydropterin synthase (EC 4.1.2.50). Genes: CLHUN_34230 (A0A1V4SFT8)
  7,8-dihydroneopterin 3'-triphosphate + H2O = 6-carboxy-5,6,7,8-tetrahydropterin + triphosphate + acetaldehyde + 2 H(+) [RHEA:27966]
